One subsystem of AGORA2 Gorillibacterium timonense CSUR P2011, a genome-scale metabolic model of Gorillibacterium timonense CSUR P2011, version 2.01: 6 reactions and 14 genes.
Reactions are grouped by the subsystem they have in other AGORA2 strains.

1. b-galactosidase, EC 3.2.1.23
   Water + Lactose => D-Galactose + D-glucose  (cytoplasm)
   Genes: BN2684_RS09810 or BN2684_RS16310 or BN2684_RS09875 or BN2684_RS11435 or BN2684_RS18680 or BN2684_RS07745 or BN2684_RS23540 or BN2684_RS16010

2. Galactokinase, EC 2.7.1.6
   ATP + D-Galactose => ADP + D-galactopyranose 1-phosphate + proton  (cytoplasm)
   Genes: BN2684_RS18015

3. Galactose-1-Phosphate Uridylyltransferase, EC 2.7.7.10, 2.7.7.64
   D-galactopyranose 1-phosphate + proton + UTP <=> Diphosphate + UDP-D-galactose(2-)  (cytoplasm)
   Genes: BN2684_RS18025

4. UDPglucose 4-Epimerase, EC 5.1.3.2
   UDPglucose <=> UDP-D-galactose(2-)  (cytoplasm)
   Genes: BN2684_RS05685 or BN2684_RS18020

5. UDPglucose-Hexose-1-Phosphate Uridylyltransferase, EC 2.7.7.12
   D-galactopyranose 1-phosphate + UDPglucose <=> D-Glucose 1-phosphate + UDP-D-galactose(2-)  (cytoplasm)
   Genes: BN2684_RS18025

6. UTP-Glucose-1-Phosphate Uridylyltransferase, EC 2.7.7.9
   D-Glucose 1-phosphate + proton + UTP <=> Diphosphate + UDPglucose  (cytoplasm)
   Genes: BN2684_RS06185 or BN2684_RS08035

Genes: BN2684_RS18015, BN2684_RS18025, BN2684_RS06185, BN2684_RS08035, BN2684_RS09810, BN2684_RS16310, BN2684_RS09875, BN2684_RS11435, BN2684_RS18680, BN2684_RS07745, BN2684_RS23540, BN2684_RS16010, BN2684_RS05685, BN2684_RS18020

Subsystem: Galactose metabolism